L-kynurenine degradation in Nonlabens xylanidelens

Class: Amino-acid degradation. Proteins placed by automatic annotation (unreviewed entries).

Sub-pathway: L-alanine and anthranilate from L-kynurenine
Step 1 of 1: kynureninase (EC 3.7.1.3). Genes: kynU (LY01_00007, A0A2S6IPL9)
  3-hydroxy-L-kynurenine + H2O = 3-hydroxyanthranilate + L-alanine + H(+) [RHEA:25143]
  L-kynurenine + H2O = anthranilate + L-alanine + H(+) [RHEA:16813]
